Phenylacetate degradation in Prosthecochloris marina

Class: Aromatic compound metabolism. Proteins placed by automatic annotation (unreviewed entries).

Member: phenylacetate--CoA ligase (EC 6.2.1.30). Genes: CR164_02085 (A0A317T9E6)
  2-phenylacetate + ATP + CoA = phenylacetyl-CoA + AMP + diphosphate [RHEA:20956]
